Organism: Acer truncatum
Source: MapMan bin assignment (PLAZA 5.0)

Canonical component alpha (1):
Atru.chr7.1834

Non-canonical component alpha (3):
Atru.chr6.1543, Atru.chr3.462, Atru.chr5.2898

Component beta (1):
Atru.chr5.3006

Component gamma (6):
Atru.chr4.2318, Atru.chr1.4007, Atru.chr3.508, Atru.chr11.10, Atru.chr7.1717, Atru.chr5.1536

MapMan bin: Multi-process regulation > G-protein-dependent signalling > heterotrimeric G-protein complex
Identifier: 27.9.2
Parent bin: Multi-process regulation > G-protein-dependent signalling
Child terms with annotated genes: Multi-process regulation > G-protein-dependent signalling > heterotrimeric G-protein complex > canonical component alpha (GPA) (1); Multi-process regulation > G-protein-dependent signalling > heterotrimeric G-protein complex > non-canonical component alpha (XLG) (3); Multi-process regulation > G-protein-dependent signalling > heterotrimeric G-protein complex > component beta (1); Multi-process regulation > G-protein-dependent signalling > heterotrimeric G-protein complex > component gamma (6)
